A KEGG organism pathway
Organism: Nostocales cyanobacterium HT-58-2 (Prokaryotes > Bacteria > Cyanobacteriota > unclassified Nostocales)
The steps and any description are KEGG's general ones. This genome's genes are matched to them by orthology.

Reactions
- D-Glucose 1-phosphate => dTDP-glucose. dTTP + D-Glucose 1-phosphate <=> Diphosphate + dTDP-glucose (R02328, EC 2.7.7.24). Catalysed by glucose-1-phosphate thymidylyltransferase: BZZ01_06995, BZZ01_10335.
- dTDP-glucose => dTDP-4-oxo-6-deoxy-D-glucose. dTDP-glucose <=> dTDP-4-oxo-6-deoxy-D-glucose + H2O (R06513, EC 4.2.1.46). Catalysed by dTDP-glucose 4,6-dehydratase: BZZ01_07000, BZZ01_10330, BZZ01_12165.

The pathway described above: Acarbose and validamycin biosynthesis - Nostocales cyanobacterium HT-58-2
KEGG pathway ncn00525
Class: Metabolism > Biosynthesis of other secondary metabolites
